MapMan bin: Protein homeostasis > proteolysis > threonine-type peptidase activities > T3-class gamma-glutamyl transpeptidase (GGT)
Species: Lupinus albus
Database: MapMan bin assignment (PLAZA 5.0)
Identifier: 19.4.4.1
Parent bin: Protein homeostasis > proteolysis > threonine-type peptidase activities

Genes assigned to this bin (4):
Lalb_Chr08g0231301 Lalb_Chr14g0375231 Lalb_Chr14g0375241 Lalb_Chr24g0393981
